Organism: Treponema phagedenis. Proteins placed by automatic annotation (unreviewed entries).

Sub-pathway: nicotinate D-ribonucleotide from nicotinate
Step 1 of 1: nicotinate phosphoribosyltransferase (EC 6.3.4.21). Genes: pncB (TPHV1_80055, A0A0B7H075)
  5-phospho-alpha-D-ribose 1-diphosphate + nicotinate + ATP + H2O = nicotinate beta-D-ribonucleotide + ADP + phosphate + diphosphate [RHEA:36163]

Sub-pathway: deamido-NAD(+) from nicotinate D-ribonucleotide
Step 1 of 1: nicotinate-nucleotide adenylyltransferase (EC 2.7.7.18). Genes: nadD (TPHV1_40123, A0A0B7H062)
  nicotinate beta-D-ribonucleotide + ATP + H(+) = deamido-NAD(+) + diphosphate [RHEA:22860]

Sub-pathway: NAD(+) from deamido-NAD(+) (L-Gln route)
Step 1 of 1: NAD(+) synthase (glutamine-hydrolyzing) (EC 6.3.5.1). Genes: nadE (TPHV1_30061, A0A0B7GZR1)
  deamido-NAD(+) + L-glutamine + ATP + H2O = L-glutamate + AMP + diphosphate + NAD(+) + H(+) [RHEA:24384]

Pathway: NAD(+) biosynthesis (cofactor biosynthesis) in Treponema phagedenis.
